# Selenocompound metabolism - Oxalobacter formigenes
KEGG pathway ofo00450
Organism: Oxalobacter formigenes (Prokaryotes > Bacteria > Betaproteobacteria > Oxalobacter)
Projected from a reference pathway through KEGG orthologs, so not all of it need apply to this organism.
Class: Metabolism > Metabolism of other amino acids

[Reactions]
  L-Selenocystathionine => Selenohomocysteine. L-Selenocystathionine + H2O <=> Selenohomocysteine + Ammonia + Pyruvate (R04941, EC 4.4.1.13). Catalysed by cysteine-S-conjugate beta-lyase: metC (BRW83_0664).
  Selenohomocysteine => L-Selenomethionine. Selenohomocysteine + 5-Methyltetrahydropteroyltri-L-glutamate <=> L-Selenomethionine + Tetrahydropteroyltri-L-glutamate (R09365, EC 2.1.1.13, 2.1.1.14). Catalysed by 5-methyltetrahydrofolate--homocysteine methyltransferase: metH (BRW83_0305); 5-methyltetrahydropteroyltriglutamate--homocysteine methyltransferase: metE (BRW83_1115).
  L-Selenomethionine => Selenomethionyl-tRNA(Met). ATP + L-Selenomethionine + tRNA(Met) <=> AMP + Diphosphate + Selenomethionyl-tRNA(Met) (R04773, EC 6.1.1.10). Catalysed by methionyl-tRNA synthetase: metG (BRW83_0856).
  Selenite => Hydrogen selenide. Hydrogen selenide + 3 NADP+ + 3 H2O <=> Selenite + 3 NADPH + 5 H+ (R03596, EC 1.8.1.9). Catalysed by thioredoxin reductase (NADPH): trxB (BRW83_1007), BRW83_2018.
  Methylselenic acid => Methaneselenol. 2 NADPH + 2 H+ + Methylselenic acid <=> 2 NADP+ + 2 H2O + Methaneselenol (R09372, EC 1.8.1.9). Catalysed by thioredoxin reductase (NADPH): trxB, BRW83_2018.
